Solute transport > channels > VIC superfamily > voltage-gated potassium cation channel (TPK/KCO)
Cucumis sativus L., MapMan bin assignment (PLAZA 5.0)

Identifier: 24.3.2.3
Parent bin: Solute transport > channels > VIC superfamily

Genes assigned to this bin (3):
- CsaV3_6G051480
- CsaV3_1G015510
- CsaV3_7G015050
